A KEGG organism pathway
Organism: Actinobaculum sp. 313 (Prokaryotes > Bacteria > Actinomycetota > Actinobaculum)
The steps and any description are KEGG's general ones. This genome's genes are matched to them by orthology.

[Interactions and regulation (reference wiring, genes placed by orthology)]
DDD63_02360 [desK]/DDD63_01135 [desK] activates DDD63_02355 [desR] by phosphorylation.
CO is linked to DDD63_05020 [devS] (relation type not given).
DDD63_05020 [devS] activates DDD63_05015 [devR] by phosphorylation.
Nitric oxide is linked to DDD63_05020 [devS] (relation type not given).
DDD63_03445 [mtrB] activates DDD63_03440 [mtrA] by phosphorylation.
DDD63_03440 [mtrA] induces expression of DDD63_00005 [dnaA].

[Genes]
DDD63_00875: DNA-binding response regulator [K07658]
DDD63_10065: hypothetical protein [K07793]
DDD63_10075: tripartite tricarboxylate transporter substrate binding protein [K07795]
DDD63_03445: sensor histidine kinase [K07654; EC 2.7.13.3]
DDD63_03440: DNA-binding response regulator [K07670]
DDD63_00005: chromosomal replication initiator protein DnaA [K02313]
DDD63_00810: ABC transporter [K11603; EC 7.2.2.5]
DDD63_00815: hypothetical protein [K11602]
DDD63_02285: nitrate reductase subunit alpha [K00370; EC 1.7.5.1, 1.7.99.-]
narH (DDD63_02290): nitrate reductase subunit beta [K00371; EC 1.7.5.1, 1.7.99.-]
narI (DDD63_02300): respiratory nitrate reductase subunit gamma [K00374; EC 1.7.5.1, 1.7.99.-]
narJ (DDD63_02295): nitrate reductase molybdenum cofactor assembly chaperone [K00373]
DDD63_02360: hypothetical protein [K07778; EC 2.7.13.3]
DDD63_01135: hypothetical protein [K07778; EC 2.7.13.3]
DDD63_02355: DNA-binding response regulator [K07693]
DDD63_05020: histidine kinase [K07682; EC 2.7.13.3]
DDD63_05015: DNA-binding response regulator [K07695]
DDD63_04640: pilus assembly protein CpaF [K02283; EC 7.4.2.8]
DDD63_01245: pilus assembly protein CpaF [K02283; EC 7.4.2.8]
DDD63_04645: type II secretion system protein F [K12510]
DDD63_01250: hypothetical protein [K12510]
DDD63_04650: hypothetical protein [K12511]
glnA (DDD63_07025): type I glutamate--ammonia ligase [K01915; EC 6.3.1.2]
glnA (DDD63_07055): type I glutamate--ammonia ligase [K01915; EC 6.3.1.2]
DDD63_02975: glutamine synthetase [K01915; EC 6.3.1.2]
DDD63_05040: cytochrome ubiquinol oxidase subunit I [K00425; EC 7.1.1.7]
cydB (DDD63_05035): cytochrome d ubiquinol oxidase subunit II [K00426; EC 7.1.1.7]
DDD63_00450: low molecular weight phosphotyrosine protein phosphatase [K25307; EC 3.1.3.48]
DDD63_04610: UDP-N-acetylglucosamine 2-epimerase (non-hydrolyzing) [K01791; EC 5.1.3.14]

The pathway described above: Two-component system - Actinobaculum sp. 313
KEGG pathway actt02020
Class: Environmental Information Processing > Signal transduction
